Malonyl-CoA biosynthesis in Parapedobacter composti

Class: Lipid metabolism. Proteins placed by automatic annotation (unreviewed entries).

Sub-pathway: malonyl-CoA from acetyl-CoA
Step 1 of 1: biotin carboxylase (EC 6.3.4.14). Genes: SAMN05421747_102306 (A0A1I1FET5)
  N(6)-biotinyl-L-lysyl-[protein] + hydrogencarbonate + ATP = N(6)-carboxybiotinyl-L-lysyl-[protein] + ADP + phosphate + H(+) [RHEA:13501]
Step 1 of 1: acetyl-CoA carboxytransferase (EC 2.1.3.15). Genes: accD (SAMN05421747_107121, A0A1I1I1E9), accA (SAMN05421747_11217, A0A1I1JGC9)
  N(6)-carboxybiotinyl-L-lysyl-[protein] + acetyl-CoA = N(6)-biotinyl-L-lysyl-[protein] + malonyl-CoA [RHEA:54728]
